A KEGG organism pathway
Organism: Croceiramulus getboli (Prokaryotes > Bacteria > Bacteroidota > Croceiramulus)
Projected from a reference pathway through KEGG orthologs, so not all of it need apply to this organism.
Only part of this genome's gene assignments is listed here.

Reactions
- L-Tyrosine <=> 3-(4-Hydroxyphenyl)pyruvate. L-Tyrosine + 2-Oxoglutarate <=> 3-(4-Hydroxyphenyl)pyruvate + L-Glutamate (R00734, EC 2.6.1.9). Catalysed by histidinol-phosphate aminotransferase: hisC (P8624_11745).

Name of this pathway: Tyrosine metabolism - Croceiramulus getboli
KEGG pathway cget00350
Class: Metabolism > Amino acid metabolism
